Organism: Caloramator proteoclasticus DSM 10124. Proteins placed by automatic annotation (unreviewed entries).

Sub-pathway: iminoaspartate from L-aspartate (oxidase route)
Step 1 of 1: L-aspartate oxidase (EC 1.4.3.16). Genes: SAMN02746091_01561 (A0A1M4Y2W0)
  L-aspartate + O2 = iminosuccinate + H2O2 [RHEA:25876]

Sub-pathway: nicotinate D-ribonucleotide from nicotinate
Step 1 of 1: nicotinate phosphoribosyltransferase (EC 6.3.4.21). Genes: SAMN02746091_00595 (A0A1M4UAP4)
  5-phospho-alpha-D-ribose 1-diphosphate + nicotinate + ATP + H2O = nicotinate beta-D-ribonucleotide + ADP + phosphate + diphosphate [RHEA:36163]

Sub-pathway: nicotinate D-ribonucleotide from quinolinate
Step 1 of 1: nicotinate-nucleotide diphosphorylase (carboxylating) (EC 2.4.2.19). Genes: SAMN02746091_01560 (A0A1M4Y3D7)
  nicotinate beta-D-ribonucleotide + CO2 + diphosphate = quinolinate + 5-phospho-alpha-D-ribose 1-diphosphate + 2 H(+) [RHEA:12733]

Sub-pathway: deamido-NAD(+) from nicotinate D-ribonucleotide
Step 1 of 1: nicotinate-nucleotide adenylyltransferase (EC 2.7.7.18); bis(5'-nucleosyl)-tetraphosphatase (symmetrical) (EC 3.6.1.41). Genes: nadD (SAMN02746091_00410, A0A1M4TJ72)
  nicotinate beta-D-ribonucleotide + ATP + H(+) = deamido-NAD(+) + diphosphate [RHEA:22860]
  P(1),P(4)-bis(5'-adenosyl) tetraphosphate + H2O = 2 ADP + 2 H(+) [RHEA:24252]

Sub-pathway: NAD(+) from deamido-NAD(+) (L-Gln route)
Step 1 of 1: NAD(+) synthase (glutamine-hydrolyzing) (EC 6.3.5.1). Genes: nadE (SAMN02746091_00540, A0A1M4U2P4)
  deamido-NAD(+) + L-glutamine + ATP + H2O = L-glutamate + AMP + diphosphate + NAD(+) + H(+) [RHEA:24384]

Not placed at a step:
Other members. Genes: SAMN02746091_01562 (A0A1M4Y301)

Pathway: NAD(+) biosynthesis (cofactor biosynthesis) in Caloramator proteoclasticus DSM 10124.
